# Glycerophospholipid metabolism - Phalacrocorax carbo (great cormorant)
KEGG pathway pcao00564
Organism: Phalacrocorax carbo (great cormorant) (Eukaryotes > Animals > Birds > other Neoaves)
Genes are placed on KEGG's reference pathway by orthology. The organism may not use every step.
Class: Metabolism > Lipid metabolism

## Phosphatidylcholine (PC) biosynthesis, choline => PC (module M00090, complete in this genome)
(1) Choline => Choline phosphate. ATP + Choline <=> ADP + Choline phosphate (R01021, EC 2.7.1.32). Catalysed by choline/ethanolamine kinase: CHKA (104052625).
(2) Choline phosphate => CDP-choline. CTP + Choline phosphate <=> Diphosphate + CDP-choline (R01890, EC 2.7.7.15). Catalysed by choline-phosphate cytidylyltransferase: PCYT1A (104040366), PCYT1B (104046602).
(3) CDP-choline => Phosphatidylcholine. CDP-choline + 1,2-Diacyl-sn-glycerol <=> CMP + Phosphatidylcholine (R01321, EC 2.7.8.2). Catalysed by diacylglycerol cholinephosphotransferase: CHPT1 (104044200); choline/ethanolamine phosphotransferase: 104048960.

## Phosphatidylcholine (PC) biosynthesis, PE => PC (module M00091, complete in this genome)
(1) Phosphatidylethanolamine => Phosphatidyl-N-methylethanolamine. S-Adenosyl-L-methionine + Phosphatidylethanolamine <=> S-Adenosyl-L-homocysteine + Phosphatidyl-N-methylethanolamine (R02056, EC 2.1.1.17). Catalysed by phosphatidylethanolamine/phosphatidyl-N-methylethanolamine N-methyltransferase: PEMT (104048989).
(2) Phosphatidyl-N-methylethanolamine => Phosphatidyl-N-dimethylethanolamine. S-Adenosyl-L-methionine + Phosphatidyl-N-methylethanolamine <=> S-Adenosyl-L-homocysteine + Phosphatidyl-N-dimethylethanolamine (R03424, EC 2.1.1.71). Catalysed by phosphatidylethanolamine/phosphatidyl-N-methylethanolamine N-methyltransferase: PEMT.
(3) Phosphatidyl-N-dimethylethanolamine => Phosphatidylcholine. S-Adenosyl-L-methionine + Phosphatidyl-N-dimethylethanolamine <=> S-Adenosyl-L-homocysteine + Phosphatidylcholine (R01320, EC 2.1.1.71). Catalysed by phosphatidylethanolamine/phosphatidyl-N-methylethanolamine N-methyltransferase: PEMT.

## Phosphatidylethanolamine (PE) biosynthesis, ethanolamine => PE (module M00092, complete in this genome)
(1) Ethanolamine => Ethanolamine phosphate. ATP + Ethanolamine <=> ADP + Ethanolamine phosphate (R01468, EC 2.7.1.82). Catalysed by ethanolamine kinase: ETNK2 (104043235), ETNK1 (104045576); choline/ethanolamine kinase: CHKA.
(2) Ethanolamine phosphate => CDP-ethanolamine. CTP + Ethanolamine phosphate <=> Diphosphate + CDP-ethanolamine (R02038, EC 2.7.7.14). Catalysed by ethanolamine-phosphate cytidylyltransferase: PCYT2 (104046679).
(3) CDP-ethanolamine => Phosphatidylethanolamine. CDP-ethanolamine + 1,2-Diacyl-sn-glycerol <=> CMP + Phosphatidylethanolamine (R02057, EC 2.7.8.1). Catalysed by ethanolaminephosphotransferase: 104039838, SELENOI (104047080); choline/ethanolamine phosphotransferase: 104048960.

## Further reactions
  Phosphatidylserine => Phosphatidylethanolamine. Phosphatidylserine <=> Phosphatidylethanolamine + CO2 (R02055, EC 4.1.1.65). Catalysed by phosphatidylserine decarboxylase: PISD (104053916).
  Choline => Acetylcholine. Acetyl-CoA + Choline <=> CoA + Acetylcholine (R01023, EC 2.3.1.6). Catalysed by choline O-acetyltransferase: CHAT (104046858).
  Choline phosphate => Choline. Choline phosphate + H2O <=> Choline + Orthophosphate (R06871, EC 3.1.3.75). Catalysed by phosphoethanolamine/phosphocholine phosphatase: PHOSPHO1 (104049683).
  Phosphatidylcholine => Phosphatidate. Phosphatidylcholine + H2O <=> Phosphatidate + Choline (R01310, EC 3.1.4.4). Catalysed by phospholipase D1/2: PLD1 (104048002); phospholipase D3/4: PLD4 (104048698), PLD3 (104049579).
  Phosphatidate => 1,2-Diacyl-sn-glycerol. Phosphatidate + H2O <=> 1,2-Diacyl-sn-glycerol + Orthophosphate (R02239, EC 3.1.3.4). Catalysed by phospholipid phosphatase: PLPP2 (104044839), PLPP3 (104045831), PLPP1 (104051219); phosphatidate phosphatase LPIN: LPIN3 (104044439), LPIN2 (104046457), LPIN1 (104050922); diacylglycerol diphosphate phosphatase / phosphatidate phosphatase: PLPP5 (104044604), PLPP4 (104046879).
  1,2-Diacyl-sn-glycerol => Phosphatidate. ATP + 1,2-Diacyl-sn-glycerol <=> ADP + Phosphatidate (R02240, EC 2.7.1.107). Catalysed by diacylglycerol kinase (ATP): DGKB (104041531), DGKZ (104045134), DGKD (104045421), DGKE (104047271), DGKQ (104048282), 104050768.
  Phosphatidylcholine => 1-Acyl-sn-glycero-3-phosphocholine. Phosphatidylcholine + H2O <=> 1-Acyl-sn-glycero-3-phosphocholine + Fatty acid (R01315, EC 3.1.1.4). Catalysed by secretory phospholipase A2: PLA2G12A (104039475), PLA2G12B (104046488), PLA2G1B (104051137), 104052371; cytosolic phospholipase A2: 104042136, 104042137, 104042382, 104042383, 104046958, 104046959, 104048736; calcium-independent phospholipase A2: PLA2G6 (104052989).
  1-Acyl-sn-glycero-3-phosphocholine => Phosphatidylcholine. Acyl-CoA + 1-Acyl-sn-glycero-3-phosphocholine <=> CoA + Phosphatidylcholine (R01318, EC 2.3.1.23). Catalysed by lysophosphatidylcholine acyltransferase / lyso-PAF acetyltransferase: LPCAT2 (104047226), LPCAT1 (104053899); lysophospholipid acyltransferase 5: LPCAT3 (104047336).
  Phosphatidylcholine => 1-Acyl-sn-glycero-3-phosphocholine. Phosphatidylcholine + Sterol <=> 1-Acyl-sn-glycero-3-phosphocholine + Steryl ester (R02114, EC 2.3.1.43). Catalysed by lecithin-cholesterol acyltransferase: LCAT (104052983).
  1-Acyl-sn-glycero-3-phosphocholine => sn-Glycero-3-phosphocholine. 1-Acyl-sn-glycero-3-phosphocholine + H2O <=> sn-Glycero-3-phosphocholine + Fatty acid (R02746, EC 3.1.1.5). Catalysed by lysophospholipase I: LYPLA1 (104053655); lysophospholipase III: PLA2G15 (104052221); lysophospholipid hydrolase: PNPLA7 (104042195).
  sn-Glycero-3-phosphocholine => sn-Glycerol 3-phosphate + Choline. sn-Glycero-3-phosphocholine + H2O <=> Choline + sn-Glycerol 3-phosphate (R01030, EC 3.1.4.2). Catalysed by glycerophosphocholine phosphodiesterase GPCPD1: GPCPD1 (104043940).
  sn-Glycerol 3-phosphate <=> Glycerone phosphate. sn-Glycerol 3-phosphate + NAD+ <=> Glycerone phosphate + NADH + H+ (R00842, EC 1.1.1.8). Catalysed by glycerol-3-phosphate dehydrogenase (NAD+): GPD1L (104040091), 104046397, GPD1 (104048215).
  Glycerone phosphate => Acylglycerone phosphate. Acyl-CoA + Glycerone phosphate <=> CoA + Acylglycerone phosphate (R01013, EC 2.3.1.42). Catalysed by glyceronephosphate O-acyltransferase: GNPAT (104042632).
  1-Acyl-sn-glycerol 3-phosphate => Phosphatidate. Phosphatidate + CoA <=> 1-Acyl-sn-glycerol 3-phosphate + Acyl-CoA (R02241, EC 2.3.1.51). Catalysed by lysophosphatidate acyltransferase: AGPAT2 (104044743); lysocardiolipin and lysophospholipid acyltransferase: LCLAT1 (104053814); lysophospholipid acyltransferase 1/2: MBOAT2 (104045982), MBOAT1 (104047274); lysophosphatidic acid acyltransferase / lysophosphatidylinositol acyltransferase: AGPAT3 (104044597).
  sn-Glycerol 3-phosphate <=> Glycerone phosphate. sn-Glycerol 3-phosphate + FAD <=> Glycerone phosphate + FADH2 (R00848, EC 1.1.5.3). Catalysed by glycerol-3-phosphate dehydrogenase: GPD2 (104049388).
  sn-Glycerol 3-phosphate => 1-Acyl-sn-glycerol 3-phosphate. sn-Glycerol 3-phosphate + Acyl-CoA <=> 1-Acyl-sn-glycerol 3-phosphate + CoA (R00851, EC 2.3.1.15). Catalysed by glycerol-3-phosphate O-acyltransferase 1/2: GPAM (104042882); glycerol-3-phosphate O-acyltransferase 3/4: 104047632, 104049560, GPAT4 (104051367).
  Phosphatidylcholine => Phosphatidylserine. Phosphatidylcholine + L-Serine <=> Phosphatidylserine + Choline (R07377). Catalysed by phosphatidylserine synthase 1: PTDSS1 (104051168).
  Phosphatidylserine => 2-Acyl-sn-glycero-3-phosphoserine. Phosphatidylserine + H2O <=> 2-Acyl-sn-glycero-3-phosphoserine + Fatty acid (R04034, EC 3.1.1.111). Catalysed by phosphatidylserine sn-1 acylhydrolase: PLA1A (104048274).
  2-Acyl-sn-glycero-3-phosphocholine => sn-Glycero-3-phosphocholine. 2-Acyl-sn-glycero-3-phosphocholine + H2O <=> sn-Glycero-3-phosphocholine + Fatty acid (R02747, EC 3.1.1.5). Catalysed by lysophospholipid hydrolase: PNPLA7.
  Phosphatidylethanolamine => Phosphatidate. Phosphatidylethanolamine + H2O <=> Ethanolamine + Phosphatidate (R02051, EC 3.1.4.4). Catalysed by phospholipase D1/2: PLD1; phospholipase D3/4: PLD4, PLD3.
  Phosphatidylethanolamine => Ethanolamine phosphate + 1,2-Diacyl-sn-glycerol. Phosphatidylethanolamine + H2O <=> 1,2-Diacyl-sn-glycerol + Ethanolamine phosphate (R02052, EC 3.1.4.62). Catalysed by sphingomyelin synthase / ceramide phosphoethanolamine synthase / phosphatidylethanolamine phospholipase C: SGMS1 (104044720), SGMS2 (104048522); ceramide phosphoethanolamine synthase / phosphatidylethanolamine phospholipase C: SAMD8 (104049621).
  Ethanolamine phosphate => Acetaldehyde. Ethanolamine phosphate + H2O <=> Acetaldehyde + Ammonia + Orthophosphate (R00748, EC 4.2.3.2). Catalysed by ethanolamine-phosphate phospho-lyase: ETNPPL (104047600).
  Ethanolamine phosphate => Ethanolamine. Ethanolamine phosphate + H2O <=> Ethanolamine + Orthophosphate (R06870, EC 3.1.3.75). Catalysed by phosphoethanolamine/phosphocholine phosphatase: PHOSPHO1.
  Phosphatidylethanolamine => 1-Acyl-sn-glycero-3-phosphoethanolamine. Phosphatidylethanolamine + H2O <=> 1-Acyl-sn-glycero-3-phosphoethanolamine + Fatty acid (R02053, EC 3.1.1.4). Catalysed by secretory phospholipase A2: PLA2G12A, PLA2G12B, PLA2G1B, 104052371; cytosolic phospholipase A2: 104042136, 104042137, 104042382, 104042383, 104046958, 104046959, 104048736; calcium-independent phospholipase A2: PLA2G6.
  1-Acyl-sn-glycero-3-phosphoethanolamine => sn-Glycero-3-phosphoethanolamine. 1-Acyl-sn-glycero-3-phosphoethanolamine + H2O <=> Fatty acid + sn-Glycero-3-phosphoethanolamine (R03416, EC 3.1.1.5). Catalysed by lysophospholipase I: LYPLA1; lysophospholipid hydrolase: PNPLA7.
  sn-Glycero-3-phosphoethanolamine => Ethanolamine + sn-Glycerol 3-phosphate. sn-Glycero-3-phosphoethanolamine + H2O <=> Ethanolamine + sn-Glycerol 3-phosphate (R01470, EC 3.1.4.2). Catalysed by glycerophosphocholine phosphodiesterase GPCPD1: GPCPD1.
  1-Acyl-sn-glycero-3-phosphoethanolamine => Phosphatidylethanolamine. Phosphatidylethanolamine + CoA <=> 1-Acyl-sn-glycero-3-phosphoethanolamine + Acyl-CoA (R04480, EC 2.3.1.23). Catalysed by lysophospholipid acyltransferase 5: LPCAT3; lysophospholipid acyltransferase 1/2: MBOAT2, MBOAT1.
  2-Acyl-sn-glycero-3-phosphoethanolamine => sn-Glycero-3-phosphoethanolamine. 2-Acyl-sn-glycero-3-phosphoethanolamine + H2O <=> Fatty acid + sn-Glycero-3-phosphoethanolamine (R03417, EC 3.1.1.5). Catalysed by lysophospholipid hydrolase: PNPLA7.
  Phosphatidylethanolamine => Phosphatidylserine. Phosphatidylethanolamine + L-Serine <=> Phosphatidylserine + Ethanolamine (R07376, EC 2.7.8.29). Catalysed by phosphatidylserine synthase 2: PTDSS2 (104047552).
  CDP-diacylglycerol => Phosphatidylglycerophosphate. CDP-diacylglycerol + sn-Glycerol 3-phosphate <=> CMP + Phosphatidylglycerophosphate (R01801, EC 2.7.8.5). Catalysed by CDP-diacylglycerol---glycerol-3-phosphate 3-phosphatidyltransferase: PGS1 (104051937).
  CDP-diacylglycerol + Phosphatidylglycerol => Cardiolipin. Phosphatidylglycerol + CDP-diacylglycerol <=> Cardiolipin + CMP (R02030, EC 2.7.8.41). Catalysed by cardiolipin synthase (CMP-forming): CRLS1 (104040125).
  Monolysocardiolipin => Cardiolipin. Acyl-CoA + Monolysocardiolipin <=> CoA + Cardiolipin (R09037, EC 2.3.1.-). Catalysed by lysocardiolipin and lysophospholipid acyltransferase: LCLAT1.
  1-Acylglycerophosphoinositol => 1-Phosphatidyl-D-myo-inositol. Acyl-CoA + 1-Acylglycerophosphoinositol <=> CoA + 1-Phosphatidyl-D-myo-inositol (R09034, EC 2.3.1.-). Catalysed by lysocardiolipin and lysophospholipid acyltransferase: LCLAT1; lysophosphatidic acid acyltransferase / lysophosphatidylinositol acyltransferase: AGPAT3.
  1-Acyl-sn-glycero-3-phosphoserine => Phosphatidylserine. Acyl-CoA + 1-Acyl-sn-glycero-3-phosphoserine <=> CoA + Phosphatidylserine (R09035, EC 2.3.1.-). Catalysed by lysophospholipid acyltransferase 5: LPCAT3; lysophospholipid acyltransferase 1/2: MBOAT2, MBOAT1.
  1-Acyl-sn-glycero-3-phosphoglycerol => Phosphatidylglycerol. Acyl-CoA + 1-Acyl-sn-glycero-3-phosphoglycerol <=> CoA + Phosphatidylglycerol (R09036, EC 2.3.1.-). Catalysed by lysophosphatidylcholine acyltransferase / lyso-PAF acetyltransferase: LPCAT2, LPCAT1; lysocardiolipin and lysophospholipid acyltransferase: LCLAT1; lysophosphatidylglycerol acyltransferase 1: LPGAT1 (104048984).

## Modules complete in this genome
  Phosphatidylcholine (PC) biosynthesis, choline => PC (M00090)
  Phosphatidylcholine (PC) biosynthesis, PE => PC (M00091)
  Phosphatidylethanolamine (PE) biosynthesis, ethanolamine => PE (M00092)
